# Protein homeostasis > ubiquitin-proteasome system > ubiquitin-fold protein conjugation > Cullin-based ubiquitylation complexes > CUL3-BTB E3 ubiquitin ligase complexes > BTB/POZ substrate adaptor activities

Organism: Gossypium hirsutum
Source: MapMan bin assignment (PLAZA 5.0)

Protein homeostasis > ubiquitin-proteasome system > ubiquitin-fold protein conjugation > Cullin-based ubiquitylation complexes > CUL3-BTB E3 ubiquitin ligase complexes > BTB/POZ substrate adaptor activities > substate adaptor (NPH3) (4):
Gohir.D13G051200 Gohir.D02G199600 Gohir.A03G175800 Gohir.A13G070500

Protein homeostasis > ubiquitin-proteasome system > ubiquitin-fold protein conjugation > Cullin-based ubiquitylation complexes > CUL3-BTB E3 ubiquitin ligase complexes > BTB/POZ substrate adaptor activities > substrate adaptor (DOT3) (6):
- Gohir.A07G201300
- Gohir.A08G194400
- Gohir.A11G138400
- Gohir.D07G207600
- Gohir.D08G212200
- Gohir.D11G144100

Protein homeostasis > ubiquitin-proteasome system > ubiquitin-fold protein conjugation > Cullin-based ubiquitylation complexes > CUL3-BTB E3 ubiquitin ligase complexes > BTB/POZ substrate adaptor activities > substrate adaptor (SETH6) (5):
- Gohir.A08G073400
- Gohir.A11G116800
- Gohir.A12G009400
- Gohir.D11G121900
- Gohir.D12G009300

Protein homeostasis > ubiquitin-proteasome system > ubiquitin-fold protein conjugation > Cullin-based ubiquitylation complexes > CUL3-BTB E3 ubiquitin ligase complexes > BTB/POZ substrate adaptor activities > substate adaptor (LRB) (11):
Gohir.A08G033500, Gohir.A08G033600, Gohir.A11G023600, Gohir.A11G093600, Gohir.A12G110300, Gohir.A12G231800, Gohir.D08G044200, Gohir.D11G023300, Gohir.D11G098600, Gohir.D12G113300, Gohir.D12G235425

Protein homeostasis > ubiquitin-proteasome system > ubiquitin-fold protein conjugation > Cullin-based ubiquitylation complexes > CUL3-BTB E3 ubiquitin ligase complexes > BTB/POZ substrate adaptor activities > substate adaptor (FBL) (2):
Gohir.A11G321900, Gohir.D11G340900

Protein homeostasis > ubiquitin-proteasome system > ubiquitin-fold protein conjugation > Cullin-based ubiquitylation complexes > CUL3-BTB E3 ubiquitin ligase complexes > BTB/POZ substrate adaptor activities > substate adaptor (BT) (15):
Gohir.A02G007300, Gohir.A05G328100, Gohir.A07G054500, Gohir.A12G187200, Gohir.D11G207600, Gohir.D05G328100, Gohir.A02G007350, Gohir.D02G007100, Gohir.D12G190201, Gohir.D03G028000, Gohir.A11G215650, Gohir.A11G048400, Gohir.A02G152200, Gohir.D11G052000, Gohir.D07G058900

Protein homeostasis > ubiquitin-proteasome system > ubiquitin-fold protein conjugation > Cullin-based ubiquitylation complexes > CUL3-BTB E3 ubiquitin ligase complexes > BTB/POZ substrate adaptor activities > substate adaptor (BPH1) (1):
Gohir.D01G138700

Protein homeostasis > ubiquitin-proteasome system > ubiquitin-fold protein conjugation > Cullin-based ubiquitylation complexes > CUL3-BTB E3 ubiquitin ligase complexes > BTB/POZ substrate adaptor activities > substrate adaptor (BPM) (14):
- Gohir.A02G025000
- Gohir.A06G166100
- Gohir.A08G044900
- Gohir.A08G185200
- Gohir.A11G120200
- Gohir.A11G230000
- Gohir.A13G221500
- Gohir.D02G032200
- Gohir.D06G171500
- Gohir.D08G054600
- Gohir.D08G203300
- Gohir.D11G124900
- Gohir.D11G241800
- Gohir.D13G225500

Protein homeostasis > ubiquitin-proteasome system > ubiquitin-fold protein conjugation > Cullin-based ubiquitylation complexes > CUL3-BTB E3 ubiquitin ligase complexes > BTB/POZ substrate adaptor activities > substrate adaptor (AHT) (17):
- Gohir.D05G271200
- Gohir.D02G080000
- Gohir.D04G013950
- Gohir.A05G269300
- Gohir.D04G014150
- Gohir.A02G072800
- Gohir.A05G401600
- Gohir.A04G003400
- Gohir.A02G070300
- Gohir.D04G014000
- Gohir.D04G013900
- Gohir.D02G077400
- Gohir.D05G386300
- Gohir.D01G079100
- Gohir.A01G094600
- Gohir.D04G014100
- Gohir.A05G401700

Protein homeostasis > ubiquitin-proteasome system > ubiquitin-fold protein conjugation > Cullin-based ubiquitylation complexes > CUL3-BTB E3 ubiquitin ligase complexes > BTB/POZ substrate adaptor activities > substrate adaptor (NPY) (14):
- Gohir.D11G207300
- Gohir.D02G205100
- Gohir.D03G027800
- Gohir.A02G152400
- Gohir.A07G033100
- Gohir.A05G059600
- Gohir.D06G103900
- Gohir.D05G061800
- Gohir.D07G036400
- Gohir.A03G183500
- Gohir.D13G045200
- Gohir.A06G101900
- Gohir.A13G046100
- Gohir.A11G216100

Protein homeostasis > ubiquitin-proteasome system > ubiquitin-fold protein conjugation > Cullin-based ubiquitylation complexes > CUL3-BTB E3 ubiquitin ligase complexes > BTB/POZ substrate adaptor activities > substrate adaptor (NCL/NCH) (4):
Gohir.A11G216900 Gohir.A12G075300 Gohir.D11G206400 Gohir.D12G073400

Identifier: 19.2.2.8.2.2
Parent bin: Protein homeostasis > ubiquitin-proteasome system > ubiquitin-fold protein conjugation > Cullin-based ubiquitylation complexes > CUL3-BTB E3 ubiquitin ligase complexes
Child terms with annotated genes: Protein homeostasis > ubiquitin-proteasome system > ubiquitin-fold protein conjugation > Cullin-based ubiquitylation complexes > CUL3-BTB E3 ubiquitin ligase complexes > BTB/POZ substrate adaptor activities > substate adaptor (NPH3) (4); Protein homeostasis > ubiquitin-proteasome system > ubiquitin-fold protein conjugation > Cullin-based ubiquitylation complexes > CUL3-BTB E3 ubiquitin ligase complexes > BTB/POZ substrate adaptor activities > substrate adaptor (DOT3) (6); Protein homeostasis > ubiquitin-proteasome system > ubiquitin-fold protein conjugation > Cullin-based ubiquitylation complexes > CUL3-BTB E3 ubiquitin ligase complexes > BTB/POZ substrate adaptor activities > substrate adaptor (SETH6) (5); Protein homeostasis > ubiquitin-proteasome system > ubiquitin-fold protein conjugation > Cullin-based ubiquitylation complexes > CUL3-BTB E3 ubiquitin ligase complexes > BTB/POZ substrate adaptor activities > substate adaptor (LRB) (11); Protein homeostasis > ubiquitin-proteasome system > ubiquitin-fold protein conjugation > Cullin-based ubiquitylation complexes > CUL3-BTB E3 ubiquitin ligase complexes > BTB/POZ substrate adaptor activities > substate adaptor (FBL) (2); Protein homeostasis > ubiquitin-proteasome system > ubiquitin-fold protein conjugation > Cullin-based ubiquitylation complexes > CUL3-BTB E3 ubiquitin ligase complexes > BTB/POZ substrate adaptor activities > substate adaptor (BT) (15); Protein homeostasis > ubiquitin-proteasome system > ubiquitin-fold protein conjugation > Cullin-based ubiquitylation complexes > CUL3-BTB E3 ubiquitin ligase complexes > BTB/POZ substrate adaptor activities > substate adaptor (BPH1) (1); Protein homeostasis > ubiquitin-proteasome system > ubiquitin-fold protein conjugation > Cullin-based ubiquitylation complexes > CUL3-BTB E3 ubiquitin ligase complexes > BTB/POZ substrate adaptor activities > substrate adaptor (BPM) (14); Protein homeostasis > ubiquitin-proteasome system > ubiquitin-fold protein conjugation > Cullin-based ubiquitylation complexes > CUL3-BTB E3 ubiquitin ligase complexes > BTB/POZ substrate adaptor activities > substrate adaptor (AHT) (17); Protein homeostasis > ubiquitin-proteasome system > ubiquitin-fold protein conjugation > Cullin-based ubiquitylation complexes > CUL3-BTB E3 ubiquitin ligase complexes > BTB/POZ substrate adaptor activities > substrate adaptor (NPY) (14); Protein homeostasis > ubiquitin-proteasome system > ubiquitin-fold protein conjugation > Cullin-based ubiquitylation complexes > CUL3-BTB E3 ubiquitin ligase complexes > BTB/POZ substrate adaptor activities > substrate adaptor (NCL/NCH) (4)
